Purine nucleoside salvage in Blumeria hordei DH14

Class: Purine metabolism. Proteins placed by automatic annotation (unreviewed entries).

Other members. Genes: BGHDH14_bgh00298 (N1JBD4)
